Organism: Caballeronia catudaia. Proteins placed by automatic annotation (unreviewed entries).

Sub-pathway: L-tryptophan from chorismate
Step 1 of 5: anthranilate synthase (EC 4.1.3.27). Genes: trpE (AWB75_03916, A0A158BRE7)
  chorismate + L-glutamine = anthranilate + pyruvate + L-glutamate + H(+) [RHEA:21732]
Step 2 of 5: anthranilate phosphoribosyltransferase (EC 2.4.2.18). Genes: trpD (AWB75_03914, A0A158BRB9)
  N-(5-phospho-beta-D-ribosyl)anthranilate + diphosphate = 5-phospho-alpha-D-ribose 1-diphosphate + anthranilate [RHEA:11768]
Step 3 of 5: phosphoribosylanthranilate isomerase (EC 5.3.1.24). Genes: trpF (AWB75_06357, A0A158D7Y8)
  N-(5-phospho-beta-D-ribosyl)anthranilate = 1-(2-carboxyphenylamino)-1-deoxy-D-ribulose 5-phosphate [RHEA:21540]
Step 4 of 5: indole-3-glycerol-phosphate synthase (EC 4.1.1.48). Genes: trpC (AWB75_03913, A0A158BRA7)
  1-(2-carboxyphenylamino)-1-deoxy-D-ribulose 5-phosphate + H(+) = (1S,2R)-1-C-(indol-3-yl)glycerol 3-phosphate + CO2 + H2O [RHEA:23476]
Step 5 of 5: tryptophan synthase (EC 4.2.1.20). Genes: trpA (AWB75_06354, A0A158D7U3), trpB (AWB75_06356, A0A158D870)
  (1S,2R)-1-C-(indol-3-yl)glycerol 3-phosphate + L-serine = D-glyceraldehyde 3-phosphate + L-tryptophan + H2O [RHEA:10532]

Pathway: L-tryptophan biosynthesis (amino-acid biosynthesis) in Caballeronia catudaia.
